A KEGG organism pathway
Organism: Massilia sp. WG5 (Prokaryotes > Bacteria > Betaproteobacteria > Massilia)
The steps and any description are KEGG's general ones. This genome's genes are matched to them by orthology.

[Reaction sequence 1]
(1) Acetyl-[acyl-carrier protein] + Malonyl-[acyl-carrier protein] => Acetoacetyl-[acp]. Acetyl-[acyl-carrier protein] + Malonyl-[acyl-carrier protein] <=> Acetoacetyl-[acp] + CO2 + Acyl-carrier protein (R04355, EC 2.3.1.179). Catalysed by 3-oxoacyl-[acyl-carrier-protein] synthase II: AM586_18935.
(2) Acetoacetyl-[acp] <=> (3R)-3-Hydroxybutanoyl-[acyl-carrier protein]. (3R)-3-Hydroxybutanoyl-[acyl-carrier protein] + NADP+ <=> Acetoacetyl-[acp] + NADPH + H+ (R04533, EC 1.1.1.100). Catalysed by 3-oxoacyl-[acyl-carrier protein] reductase: AM586_03655, fabG (AM586_18945), AM586_18740, AM586_18760.
(3) (3R)-3-Hydroxybutanoyl-[acyl-carrier protein] <=> But-2-enoyl-[acyl-carrier protein]. (3R)-3-Hydroxybutanoyl-[acyl-carrier protein] <=> But-2-enoyl-[acyl-carrier protein] + H2O (R04428, EC 4.2.1.59). Catalysed by 3-hydroxyacyl-[acyl-carrier-protein] dehydratase: fabZ (AM586_17025).
(4) But-2-enoyl-[acyl-carrier protein] <=> Butyryl-[acp]. Butyryl-[acp] + NAD+ <=> But-2-enoyl-[acyl-carrier protein] + NADH + H+ (R04429, EC 1.3.1.9). Catalysed by enoyl-[acyl-carrier protein] reductase I: AM586_09870. Alternatively: Butyryl-[acp] + NADP+ <=> But-2-enoyl-[acyl-carrier protein] + NADPH + H+ (R04430, EC 1.3.1.10). Catalysed by enoyl-[acyl-carrier protein] reductase I: AM586_09870.
(5) Butyryl-[acp] + Malonyl-[acyl-carrier protein] => 3-Oxohexanoyl-[acp]. Butyryl-[acp] + Malonyl-[acyl-carrier protein] <=> 3-Oxohexanoyl-[acp] + CO2 + Acyl-carrier protein (R04952, EC 2.3.1.179). Catalysed by 3-oxoacyl-[acyl-carrier-protein] synthase II: AM586_18935.
(6) 3-Oxohexanoyl-[acp] <=> (3R)-3-Hydroxyhexanoyl-[acyl-carrier protein]. (3R)-3-Hydroxyhexanoyl-[acyl-carrier protein] + NADP+ <=> 3-Oxohexanoyl-[acp] + NADPH + H+ (R04953, EC 1.1.1.100). Catalysed by 3-oxoacyl-[acyl-carrier protein] reductase: AM586_03655, fabG, AM586_18740, AM586_18760.
(7) (3R)-3-Hydroxyhexanoyl-[acyl-carrier protein] <=> trans-Hex-2-enoyl-[acp]. (3R)-3-Hydroxyhexanoyl-[acyl-carrier protein] <=> trans-Hex-2-enoyl-[acp] + H2O (R04954, EC 4.2.1.59). Catalysed by 3-hydroxyacyl-[acyl-carrier-protein] dehydratase: fabZ.
(8) trans-Hex-2-enoyl-[acp] <=> Hexanoyl-[acp]. Hexanoyl-[acp] + NAD+ <=> trans-Hex-2-enoyl-[acp] + NADH + H+ (R04955, EC 1.3.1.9). Catalysed by enoyl-[acyl-carrier protein] reductase I: AM586_09870. Alternatively: Hexanoyl-[acp] + NADP+ <=> trans-Hex-2-enoyl-[acp] + NADPH + H+ (R04956, EC 1.3.1.10). Catalysed by enoyl-[acyl-carrier protein] reductase I: AM586_09870.
(9) Hexanoyl-[acp] + Malonyl-[acyl-carrier protein] => 3-Oxooctanoyl-[acp]. Hexanoyl-[acp] + Malonyl-[acyl-carrier protein] <=> 3-Oxooctanoyl-[acp] + CO2 + Acyl-carrier protein (R04957, EC 2.3.1.179). Catalysed by 3-oxoacyl-[acyl-carrier-protein] synthase II: AM586_18935.
(10) 3-Oxooctanoyl-[acp] <=> (3R)-3-Hydroxyoctanoyl-[acyl-carrier protein]. (3R)-3-Hydroxyoctanoyl-[acyl-carrier protein] + NADP+ <=> 3-Oxooctanoyl-[acp] + NADPH + H+ (R04536, EC 1.1.1.100). Catalysed by 3-oxoacyl-[acyl-carrier protein] reductase: AM586_03655, fabG, AM586_18740, AM586_18760.
(11) (3R)-3-Hydroxyoctanoyl-[acyl-carrier protein] <=> trans-Oct-2-enoyl-[acp]. (3R)-3-Hydroxyoctanoyl-[acyl-carrier protein] <=> trans-Oct-2-enoyl-[acp] + H2O (R04537, EC 4.2.1.59). Catalysed by 3-hydroxyacyl-[acyl-carrier-protein] dehydratase: fabZ.
(12) trans-Oct-2-enoyl-[acp] <=> Octanoyl-[acp]. Octanoyl-[acp] + NAD+ <=> trans-Oct-2-enoyl-[acp] + NADH + H+ (R04958, EC 1.3.1.9). Catalysed by enoyl-[acyl-carrier protein] reductase I: AM586_09870. Alternatively: Octanoyl-[acp] + NADP+ <=> trans-Oct-2-enoyl-[acp] + NADPH + H+ (R04959, EC 1.3.1.10). Catalysed by enoyl-[acyl-carrier protein] reductase I: AM586_09870.
(13) Octanoyl-[acp] + Malonyl-[acyl-carrier protein] => 3-Oxodecanoyl-[acp]. Octanoyl-[acp] + Malonyl-[acyl-carrier protein] <=> 3-Oxodecanoyl-[acp] + CO2 + Acyl-carrier protein (R04960, EC 2.3.1.179). Catalysed by 3-oxoacyl-[acyl-carrier-protein] synthase II: AM586_18935.
(14) 3-Oxodecanoyl-[acp] <=> (3R)-3-Hydroxydecanoyl-[acyl-carrier protein]. (3R)-3-Hydroxydecanoyl-[acyl-carrier protein] + NADP+ <=> 3-Oxodecanoyl-[acp] + NADPH (R04534, EC 1.1.1.100). Catalysed by 3-oxoacyl-[acyl-carrier protein] reductase: AM586_03655, fabG, AM586_18740, AM586_18760.
(15) (3R)-3-Hydroxydecanoyl-[acyl-carrier protein] <=> trans-Dec-2-enoyl-[acp]. (3R)-3-Hydroxydecanoyl-[acyl-carrier protein] <=> trans-Dec-2-enoyl-[acp] + H2O (R04535, EC 4.2.1.59). Catalysed by 3-hydroxyacyl-[acyl-carrier-protein] dehydratase: fabZ.
(16) trans-Dec-2-enoyl-[acp] <=> Decanoyl-[acp]. Decanoyl-[acp] + NAD+ <=> trans-Dec-2-enoyl-[acp] + NADH + H+ (R04961, EC 1.3.1.9). Catalysed by enoyl-[acyl-carrier protein] reductase I: AM586_09870. Alternatively: Decanoyl-[acp] + NADP+ <=> trans-Dec-2-enoyl-[acp] + NADPH + H+ (R04962, EC 1.3.1.10). Catalysed by enoyl-[acyl-carrier protein] reductase I: AM586_09870.
(17) Decanoyl-[acp] + Malonyl-[acyl-carrier protein] => 3-Oxododecanoyl-[acp]. Decanoyl-[acp] + Malonyl-[acyl-carrier protein] <=> 3-Oxododecanoyl-[acp] + CO2 + Acyl-carrier protein (R04963, EC 2.3.1.179). Catalysed by 3-oxoacyl-[acyl-carrier-protein] synthase II: AM586_18935.
(18) 3-Oxododecanoyl-[acp] <=> (3R)-3-Hydroxydodecanoyl-[acyl-carrier protein]. (3R)-3-Hydroxydodecanoyl-[acyl-carrier protein] + NADP+ <=> 3-Oxododecanoyl-[acp] + NADPH + H+ (R04964, EC 1.1.1.100). Catalysed by 3-oxoacyl-[acyl-carrier protein] reductase: AM586_03655, fabG, AM586_18740, AM586_18760.
(19) (3R)-3-Hydroxydodecanoyl-[acyl-carrier protein] <=> trans-Dodec-2-enoyl-[acp]. (3R)-3-Hydroxydodecanoyl-[acyl-carrier protein] <=> trans-Dodec-2-enoyl-[acp] + H2O (R04965, EC 4.2.1.59). Catalysed by 3-hydroxyacyl-[acyl-carrier-protein] dehydratase: fabZ.
(20) trans-Dodec-2-enoyl-[acp] <=> Dodecanoyl-[acyl-carrier protein]. Dodecanoyl-[acyl-carrier protein] + NAD+ <=> trans-Dodec-2-enoyl-[acp] + NADH + H+ (R04724, EC 1.3.1.9). Catalysed by enoyl-[acyl-carrier protein] reductase I: AM586_09870. Alternatively: Dodecanoyl-[acyl-carrier protein] + NADP+ <=> trans-Dodec-2-enoyl-[acp] + NADPH + H+ (R04725, EC 1.3.1.10). Catalysed by enoyl-[acyl-carrier protein] reductase I: AM586_09870.
(21) Dodecanoyl-[acyl-carrier protein] + Malonyl-[acyl-carrier protein] => 3-Oxotetradecanoyl-[acp]. Dodecanoyl-[acyl-carrier protein] + Malonyl-[acyl-carrier protein] <=> 3-Oxotetradecanoyl-[acp] + CO2 + Acyl-carrier protein (R04726, EC 2.3.1.179). Catalysed by 3-oxoacyl-[acyl-carrier-protein] synthase II: AM586_18935.
(22) 3-Oxotetradecanoyl-[acp] <=> (3R)-3-Hydroxytetradecanoyl-[acyl-carrier protein]. (3R)-3-Hydroxytetradecanoyl-[acyl-carrier protein] + NADP+ <=> 3-Oxotetradecanoyl-[acp] + NADPH + H+ (R04566, EC 1.1.1.100). Catalysed by 3-oxoacyl-[acyl-carrier protein] reductase: AM586_03655, fabG, AM586_18740, AM586_18760.
(23) (3R)-3-Hydroxytetradecanoyl-[acyl-carrier protein] <=> trans-Tetradec-2-enoyl-[acp]. (3R)-3-Hydroxytetradecanoyl-[acyl-carrier protein] <=> trans-Tetradec-2-enoyl-[acp] + H2O (R04568, EC 4.2.1.59). Catalysed by 3-hydroxyacyl-[acyl-carrier-protein] dehydratase: fabZ.
(24) trans-Tetradec-2-enoyl-[acp] <=> Tetradecanoyl-[acp]. Tetradecanoyl-[acp] + NAD+ <=> trans-Tetradec-2-enoyl-[acp] + NADH + H+ (R04966, EC 1.3.1.9). Catalysed by enoyl-[acyl-carrier protein] reductase I: AM586_09870. Alternatively: Tetradecanoyl-[acp] + NADP+ <=> trans-Tetradec-2-enoyl-[acp] + NADPH + H+ (R04967, EC 1.3.1.10). Catalysed by enoyl-[acyl-carrier protein] reductase I: AM586_09870.
(25) Tetradecanoyl-[acp] + Malonyl-[acyl-carrier protein] => 3-Oxohexadecanoyl-[acp]. Tetradecanoyl-[acp] + Malonyl-[acyl-carrier protein] <=> 3-Oxohexadecanoyl-[acp] + CO2 + Acyl-carrier protein (R04968, EC 2.3.1.179). Catalysed by 3-oxoacyl-[acyl-carrier-protein] synthase II: AM586_18935.
(26) 3-Oxohexadecanoyl-[acp] <=> (3R)-3-Hydroxypalmitoyl-[acyl-carrier protein]. (3R)-3-Hydroxypalmitoyl-[acyl-carrier protein] + NADP+ <=> 3-Oxohexadecanoyl-[acp] + NADPH + H+ (R04543, EC 1.1.1.100). Catalysed by 3-oxoacyl-[acyl-carrier protein] reductase: AM586_03655, fabG, AM586_18740, AM586_18760.
(27) (3R)-3-Hydroxypalmitoyl-[acyl-carrier protein] <=> trans-Hexadec-2-enoyl-[acp]. (3R)-3-Hydroxypalmitoyl-[acyl-carrier protein] <=> trans-Hexadec-2-enoyl-[acp] + H2O (R04544, EC 4.2.1.59). Catalysed by 3-hydroxyacyl-[acyl-carrier-protein] dehydratase: fabZ.
(28) trans-Hexadec-2-enoyl-[acp] <=> Hexadecanoyl-[acp]. Hexadecanoyl-[acp] + NAD+ <=> trans-Hexadec-2-enoyl-[acp] + NADH + H+ (R04969, EC 1.3.1.9). Catalysed by enoyl-[acyl-carrier protein] reductase I: AM586_09870. Alternatively: Hexadecanoyl-[acp] + NADP+ <=> trans-Hexadec-2-enoyl-[acp] + NADPH + H+ (R04970, EC 1.3.1.10). Catalysed by enoyl-[acyl-carrier protein] reductase I: AM586_09870.

[Reaction sequence 2 (genes listed for only part of it)]
(1) Acetyl-CoA <=> Malonyl-CoA. ATP + Acetyl-CoA + HCO3- <=> ADP + Orthophosphate + Malonyl-CoA (R00742, EC 6.4.1.2). Catalysed by acetyl-CoA carboxylase, biotin carboxylase subunit: AM586_24415; acetyl-CoA carboxylase carboxyl transferase subunit alpha: AM586_11130; acetyl-CoA carboxylase carboxyl transferase subunit beta: AM586_21155; acetyl-CoA carboxylase biotin carboxyl carrier protein: AM586_24410.
(2) Malonyl-CoA => Malonyl-[acyl-carrier protein]. Malonyl-CoA + Acyl-carrier protein <=> CoA + Malonyl-[acyl-carrier protein] (R01626, EC 2.3.1.39). Catalysed by [acyl-carrier-protein] S-malonyltransferase: AM586_18950, AM586_03405.
(3) From the substrate of step 1: Acetyl-CoA => Acetyl-[acyl-carrier protein]. Reaction R01624. No gene is listed for this step.
(4) Acetyl-[acyl-carrier protein] + Malonyl-[acyl-carrier protein] => Acetoacetyl-[acp]. Reaction R04355 (AM586_18935), as in step 1 of reaction sequence 1.
- Alternative to steps 3-4: Acetyl-CoA + Malonyl-[acyl-carrier protein] => Acetoacetyl-[acp]. Acetyl-CoA + Malonyl-[acyl-carrier protein] <=> Acetoacetyl-[acp] + CoA + CO2 (R10707, EC 2.3.1.180). Catalysed by 3-oxoacyl-[acyl-carrier-protein] synthase III: AM586_18955.

[Further reactions]
- Hexadecanoic acid => Palmitoyl-CoA. ATP + Hexadecanoic acid + CoA <=> AMP + Palmitoyl-CoA + Diphosphate (R01280, EC 6.2.1.3). Catalysed by long-chain-fatty-acid---CoA ligase: AM586_26465, AM586_26470, AM586_14865, AM586_23670.
- Acyl-[acyl-carrier protein] + Malonyl-[acyl-carrier protein] => 3-Oxoacyl-[acyl-carrier protein]. Acyl-[acyl-carrier protein] + Malonyl-[acyl-carrier protein] <=> 3-Oxoacyl-[acyl-carrier protein] + CO2 + Acyl-carrier protein (R02768, EC 2.3.1.179). Catalysed by 3-oxoacyl-[acyl-carrier-protein] synthase II: AM586_18935.
- 3-Oxoacyl-[acyl-carrier protein] <=> (3R)-3-Hydroxyacyl-[acyl-carrier protein]. (3R)-3-Hydroxyacyl-[acyl-carrier protein] + NADP+ <=> 3-Oxoacyl-[acyl-carrier protein] + NADPH + H+ (R02767, EC 1.1.1.100). Catalysed by 3-oxoacyl-[acyl-carrier protein] reductase: AM586_03655, fabG, AM586_18740, AM586_18760.
- (3R)-3-Hydroxyacyl-[acyl-carrier protein] <=> trans-2,3-Dehydroacyl-[acyl-carrier protein]. (3R)-3-Hydroxyacyl-[acyl-carrier protein] <=> trans-2,3-Dehydroacyl-[acyl-carrier protein] + H2O (R10208, EC 4.2.1.59). Catalysed by 3-hydroxyacyl-[acyl-carrier-protein] dehydratase: fabZ.
- trans-2,3-Dehydroacyl-[acyl-carrier protein] <=> Acyl-[acyl-carrier protein]. Acyl-[acyl-carrier protein] + NAD+ <=> trans-2,3-Dehydroacyl-[acyl-carrier protein] + NADH + H+ (R01403, EC 1.3.1.9). Catalysed by enoyl-[acyl-carrier protein] reductase I: AM586_09870.
- trans-2,3-Dehydroacyl-[acyl-carrier protein] <=> Acyl-[acyl-carrier protein]. Acyl-[acyl-carrier protein] + NADP+ <=> trans-2,3-Dehydroacyl-[acyl-carrier protein] + NADPH + H+ (R01404, EC 1.3.1.10). Catalysed by enoyl-[acyl-carrier protein] reductase I: AM586_09870.
- Hexadecanoyl-[acp] + Malonyl-[acyl-carrier protein] => 3-Oxostearoyl-[acp]. Hexadecanoyl-[acp] + Malonyl-[acyl-carrier protein] <=> 3-Oxostearoyl-[acp] + Acyl-carrier protein + CO2 (R07762, EC 2.3.1.179). Catalysed by 3-oxoacyl-[acyl-carrier-protein] synthase II: AM586_18935.
- 3-Oxostearoyl-[acp] <=> (3R)-3-Hydroxyoctadecanoyl-[acyl-carrier protein]. 3-Oxostearoyl-[acp] + NADPH + H+ <=> (3R)-3-Hydroxyoctadecanoyl-[acyl-carrier protein] + NADP+ (R07763, EC 1.1.1.100). Catalysed by 3-oxoacyl-[acyl-carrier protein] reductase: AM586_03655, fabG, AM586_18740, AM586_18760.
- (3R)-3-Hydroxyoctadecanoyl-[acyl-carrier protein] <=> (2E)-Octadecenoyl-[acp]. (3R)-3-Hydroxyoctadecanoyl-[acyl-carrier protein] <=> (2E)-Octadecenoyl-[acp] + H2O (R07764, EC 2.3.1.-, 4.2.1.-). Catalysed by 3-hydroxyacyl-[acyl-carrier-protein] dehydratase: fabZ.
- (2E)-Octadecenoyl-[acp] <=> Octadecanoyl-[acyl-carrier protein]. (2E)-Octadecenoyl-[acp] + NADH + H+ <=> Octadecanoyl-[acyl-carrier protein] + NAD+ (R07765, EC 1.3.1.9). Catalysed by enoyl-[acyl-carrier protein] reductase I: AM586_09870.
- Long-chain fatty acid => Long-chain acyl-CoA. ATP + Long-chain fatty acid + CoA <=> AMP + Diphosphate + Long-chain acyl-CoA (R00390, EC 6.2.1.3). Catalysed by long-chain-fatty-acid---CoA ligase: AM586_26465, AM586_26470, AM586_14865, AM586_23670.

[Other genes on the map]
- AM586_18940: acyl carrier protein [K02078]
- AM586_01690: acyl carrier protein [K02078]

Name of this pathway: Fatty acid biosynthesis - Massilia sp. WG5
KEGG pathway masw00061
Class: Metabolism > Lipid metabolism

[Modules complete in this genome]
- beta-Oxidation, acyl-CoA synthesis (M00086)
- Fatty acid biosynthesis, initiation (M00082)
- Fatty acid biosynthesis, elongation (M00083)
